A KEGG organism pathway
Organism: Lentisphaerota bacterium zth2 (Prokaryotes > Bacteria > Lentisphaerota > unclassified Lentisphaerota)
Genes are placed on KEGG's reference pathway by orthology. The organism may not use every step.
Only part of this genome's gene assignments is listed here.

[Reaction sequence 1]
Step 1: beta-D-Glucose 6-phosphate => D-Glucono-1,5-lactone 6-phosphate. beta-D-Glucose 6-phosphate + NADP+ <=> D-Glucono-1,5-lactone 6-phosphate + NADPH + H+ (R02736, EC 1.1.1.363, 1.1.1.49). Catalysed by glucose-6-phosphate 1-dehydrogenase: zwf (JYG24_11550). Alternatively: beta-D-Glucose 6-phosphate + NAD+ <=> D-Glucono-1,5-lactone 6-phosphate + NADH + H+ (R10907, EC 1.1.1.363). Catalysed by glucose-6-phosphate 1-dehydrogenase: zwf.
Step 2: D-Glucono-1,5-lactone 6-phosphate => 6-Phospho-D-gluconate. D-Glucono-1,5-lactone 6-phosphate + H2O <=> 6-Phospho-D-gluconate (R02035, EC 3.1.1.31). Catalysed by 6-phosphogluconolactonase: pgl (JYG24_08350); 6-phosphogluconolactonase: JYG24_06170.
Step 3: 6-Phospho-D-gluconate => D-Ribulose 5-phosphate. 6-Phospho-D-gluconate + NADP+ <=> D-Ribulose 5-phosphate + CO2 + NADPH + H+ (R01528, EC 1.1.1.44). Catalysed by 6-phosphogluconate dehydrogenase: gnd (JYG24_00965). Alternatively: 6-Phospho-D-gluconate + NAD+ <=> D-Ribulose 5-phosphate + CO2 + NADH + H+ (R10221, EC 1.1.1.343). Catalysed by 6-phosphogluconate dehydrogenase: gnd.

[Reaction sequence 2 (genes listed for only part of it)]
Step 1: beta-D-Glucose 6-phosphate => D-Glucono-1,5-lactone 6-phosphate. Reaction R02736 (zwf), as in step 1 of reaction sequence 1. Alternatively: Reaction R10907 (zwf), as in step 1 of reaction sequence 1.
Step 2: D-Glucono-1,5-lactone 6-phosphate => 6-Phospho-D-gluconate. Reaction R02035 (pgl, JYG24_06170), as in step 2 of reaction sequence 1.
Step 3: 6-Phospho-D-gluconate => D-Ribulose 5-phosphate. Reaction R01528 (gnd), as in step 3 of reaction sequence 1. Alternatively: Reaction R10221 (gnd), as in step 3 of reaction sequence 1.
Step 4: D-Ribulose 5-phosphate <=> D-Xylulose 5-phosphate (R01529, EC 5.1.3.1). Catalysed by ribulose-phosphate 3-epimerase: rpe (JYG24_08505).
Step 5: From the product of step 3: D-Ribulose 5-phosphate <=> D-Ribose 5-phosphate. Reaction R01056.
Step 6: D-Ribose 5-phosphate + D-Xylulose 5-phosphate <=> Sedoheptulose 7-phosphate + D-Glyceraldehyde 3-phosphate. Reaction R01641.
Step 7: Sedoheptulose 7-phosphate + D-Glyceraldehyde 3-phosphate <=> D-Erythrose 4-phosphate + D-Fructose 6-phosphate (R08575, EC 2.2.1.2). Catalysed by transaldolase: JYG24_05095.
Step 8: D-Erythrose 4-phosphate + D-Xylulose 5-phosphate <=> D-Fructose 6-phosphate + D-Glyceraldehyde 3-phosphate. Reaction R01067.
Step 9: D-Fructose 6-phosphate <=> alpha-D-Glucose 6-phosphate. alpha-D-Glucose 6-phosphate <=> D-Fructose 6-phosphate (R13199, EC 5.3.1.9). Catalysed by glucose-6-phosphate isomerase: pgi (JYG24_09820).
Step 10: alpha-D-Glucose 6-phosphate <=> beta-D-Glucose 6-phosphate (R02739, EC 5.3.1.9). Catalysed by glucose-6-phosphate isomerase: pgi.

[Reaction sequence 3 (genes listed for only part of it)]
Step 1: D-Ribulose 5-phosphate + Formaldehyde <=> D-arabino-Hex-3-ulose 6-phosphate. Reaction R05338.
Step 2: D-arabino-Hex-3-ulose 6-phosphate <=> D-Fructose 6-phosphate. Reaction R05339.
Step 3: D-Fructose 6-phosphate => D-Fructose 1,6-bisphosphate. ATP + D-Fructose 6-phosphate <=> ADP + D-Fructose 1,6-bisphosphate (R00756, EC 2.7.1.11). Catalysed by 6-phosphofructokinase 1: JYG24_07165.
Step 4: D-Fructose 1,6-bisphosphate <=> D-Glyceraldehyde 3-phosphate. D-Fructose 1,6-bisphosphate <=> Glycerone phosphate + D-Glyceraldehyde 3-phosphate (R01068, EC 4.1.2.13). Catalysed by fructose-bisphosphate aldolase, class II: fbaA (JYG24_00280).

[Further reactions]
* 2-Dehydro-3-deoxy-6-phospho-D-gluconate <=> D-Glyceraldehyde 3-phosphate + Pyruvate (R05605, EC 4.1.2.14). Catalysed by 2-dehydro-3-deoxyphosphogluconate aldolase / (4S)-4-hydroxy-2-oxoglutarate aldolase: eda (JYG24_00905).
* alpha-D-Glucose 6-phosphate <=> beta-D-Fructose 6-phosphate (R02740, EC 5.3.1.9). Catalysed by glucose-6-phosphate isomerase: pgi.
* D-Ribose <=> D-Ribose 5-phosphate. ATP + D-Ribose <=> ADP + D-Ribose 5-phosphate (R01051, EC 2.7.1.15). Catalysed by ribokinase: rbsK (JYG24_00580), rbsK (JYG24_04935).
* 2-Deoxy-D-ribose 5-phosphate <=> D-Glyceraldehyde 3-phosphate. 2-Deoxy-D-ribose 5-phosphate <=> D-Glyceraldehyde 3-phosphate + Acetaldehyde (R01066, EC 4.1.2.4). Catalysed by deoxyribose-phosphate aldolase: deoC (JYG24_04930).
* Deoxyribose <=> 2-Deoxy-D-ribose 5-phosphate. 2-Deoxy-D-ribose 5-phosphate + ADP <=> Deoxyribose + ATP (R02750, EC 2.7.1.15). Catalysed by ribokinase: rbsK.

The pathway described above: Pentose phosphate pathway - Lentisphaerota bacterium zth2
KEGG pathway lbv00030
Class: Metabolism > Carbohydrate metabolism

[Modules complete in this genome]
* Pentose phosphate pathway, oxidative phase, glucose-6P => ribulose-5P (M00006)
